Glycolysis in Kosakonia cowanii JCM 10956 = DSM 18146

Class: Carbohydrate degradation. Proteins placed by automatic annotation (unreviewed entries).

Sub-pathway: D-glyceraldehyde 3-phosphate and glycerone phosphate from D-glucose
Step 2 of 4: glucose-6-phosphate isomerase (EC 5.3.1.9). Genes: pgi (BWI95_04140, A0A807LE26)
  alpha-D-glucose 6-phosphate = beta-D-fructose 6-phosphate [RHEA:11816]
Step 3 of 4: 6-phosphofructokinase (EC 2.7.1.11). Genes: pfkA (BWI95_01055, A0A807LE45)
  beta-D-fructose 6-phosphate + ATP = beta-D-fructose 1,6-bisphosphate + ADP + H(+) [RHEA:16109]
Step 4 of 4: fructose-bisphosphate aldolase (EC 4.1.2.13). Genes: BWI95_06215 (A0A807LGT9)
  beta-D-fructose 1,6-bisphosphate = D-glyceraldehyde 3-phosphate + dihydroxyacetone phosphate [RHEA:14729]

Sub-pathway: D-glyceraldehyde 3-phosphate from glycerone phosphate
Step 1 of 1: triose-phosphate isomerase (EC 5.3.1.1). Genes: tpiA (BWI95_01035, A0A807LC70)
  D-glyceraldehyde 3-phosphate = dihydroxyacetone phosphate [RHEA:18585]

Sub-pathway: pyruvate from D-glyceraldehyde 3-phosphate
Step 2 of 5: phosphoglycerate kinase (EC 2.7.2.3). Genes: pgk (BWI95_06220, A0A807LDH4)
  (2R)-3-phosphoglycerate + ATP = (2R)-3-phospho-glyceroyl phosphate + ADP [RHEA:14801]
Step 3 of 5: phosphoglycerate mutase (2,3-diphosphoglycerate-dependent) (EC 5.4.2.11); phosphoglycerate mutase (2,3-diphosphoglycerate-independent) (EC 5.4.2.12). Genes: gpmB (BWI95_02245, A0A807L9R9), gpmA (BWI95_12530, A0A807LDF0), gpmI (BWI95_08505, A0A807LFS0)
  (2R)-2-phosphoglycerate = (2R)-3-phosphoglycerate [RHEA:15901]
Step 4 of 5: phosphopyruvate hydratase (EC 4.2.1.11). Genes: eno (BWI95_10205, A0A807LGP0)
  (2R)-2-phosphoglycerate = phosphoenolpyruvate + H2O [RHEA:10164]
Step 5 of 5: pyruvate kinase (EC 2.7.1.40). Genes: BWI95_15340 (A0A807LJD5), BWI95_19075 (A0A807LK71)
  pyruvate + ATP = phosphoenolpyruvate + ADP + H(+) [RHEA:18157]
